Fatty Acid Degradation in Paenibacillus oralis
Subsystem of 2490856.3 (emmamglass/ProbioticsAndWomensHealth), a genome-scale metabolic model of Paenibacillus oralis. It holds 4 reactions and 14 genes.
The model file names no subsystems; reactions are grouped by the subsystem or pathway that their identifiers have in BiGG, VMH, KEGG or MetaCyc, so a group may be only a fragment of its pathway.
Identifiers like paih:ASL14_05600 are KEGG genes, often of other species, which seem to stand in for this genome's matching genes.

reaction | equation | compartment | EC | gene rule | PMID
Acetyl-Coa C-Acyltransferase, Putative / 3-Ketoacyl-Coa Thiolase, Putative | 2 Acetyl-CoA <-> CoA + Acetoacetyl-CoA | cytosol | 2.3.1.9 | paih:ASL14_05600 or asoc:CB4_00588 | -
Probable Enoyl-Coa Hydratase/Isomerase | Crotonyl-CoA + H2O <-> (S)-3-Hydroxybutyryl-CoA | cytosol | 4.2.1.-, 4.2.1.17, 4.2.1.55 | dex:HWD60_13890 | -
primary_alcohol:NAD+ oxidoreductase | 1-Alcohol + NAD <-> NADH + H+ + RCHO | cytosol | 1.1.1.1, 1.1.1.71 | ckl:CKL_1077 or reh:H16_B1699 or hya:HY04AAS1_1631 or pkb:B4V02_23625 or plen:EIM92_13435 or bce:BC3498 or bur:Bcep18194_B2077 or paen:P40081_21210 or ppol:X809_28720 or ppq:PPSQR21_025320 | -
Aldehyde:NAD+ oxidoreductase | H2O + NAD + RCHO <-> Fatty acid + NADH + 2 H+ | cytosol | 1.2.1.3, 1.2.1.5 | bxe:Bxe_B1418 | -